Organism: Sporomusa ovata. Proteins placed by automatic annotation (unreviewed entries).

Sub-pathway: L-histidine from 5-phospho-alpha-D-ribose 1-diphosphate
Step 1 of 9: ATP phosphoribosyltransferase (EC 2.4.2.17). Genes: hisG (SpAn4DRAFT_4534, A0A0U1L669)
  1-(5-phospho-beta-D-ribosyl)-ATP + diphosphate = 5-phospho-alpha-D-ribose 1-diphosphate + ATP [RHEA:18473]
Step 3 of 9: phosphoribosyl-AMP cyclohydrolase (EC 3.5.4.19); phosphoribosyl-ATP diphosphatase (EC 3.6.1.31). Genes: hisI (SpAn4DRAFT_4527, A0A0U1L7Q3)
  1-(5-phospho-beta-D-ribosyl)-5'-AMP + H2O = 1-(5-phospho-beta-D-ribosyl)-5-[(5-phospho-beta-D-ribosylamino)methylideneamino]imidazole-4-carboxamide [RHEA:20049]
  1-(5-phospho-beta-D-ribosyl)-ATP + H2O = 1-(5-phospho-beta-D-ribosyl)-5'-AMP + diphosphate + H(+) [RHEA:22828]
Step 4 of 9: 1-(5-phosphoribosyl)-5-[(5-phosphoribosylamino)methylideneamino]imidazole-4-carboxamide isomerase (EC 5.3.1.16). Genes: hisA (SpAn4DRAFT_4529, A0A0U1L6M0)
  1-(5-phospho-beta-D-ribosyl)-5-[(5-phospho-beta-D-ribosylamino)methylideneamino]imidazole-4-carboxamide = 5-[(5-phospho-1-deoxy-D-ribulos-1-ylimino)methylamino]-1-(5-phospho-beta-D-ribosyl)imidazole-4-carboxamide [RHEA:15469]
Step 5 of 9: imidazole glycerol-phosphate synthase (EC 4.3.2.10). Genes: hisF (SpAn4DRAFT_4528, A0A0U1L8F0)
  5-[(5-phospho-1-deoxy-D-ribulos-1-ylimino)methylamino]-1-(5-phospho-beta-D-ribosyl)imidazole-4-carboxamide + L-glutamine = D-erythro-1-(imidazol-4-yl)glycerol 3-phosphate + 5-amino-1-(5-phospho-beta-D-ribosyl)imidazole-4-carboxamide + L-glutamate + H(+) [RHEA:24793]
Step 5 of 9: imidazole glycerol-phosphate synthase (EC 4.3.2.10); glutaminase (EC 3.5.1.2). Genes: hisH (SpAn4DRAFT_4530, A0A0U1L646)
  5-[(5-phospho-1-deoxy-D-ribulos-1-ylimino)methylamino]-1-(5-phospho-beta-D-ribosyl)imidazole-4-carboxamide + L-glutamine = D-erythro-1-(imidazol-4-yl)glycerol 3-phosphate + 5-amino-1-(5-phospho-beta-D-ribosyl)imidazole-4-carboxamide + L-glutamate + H(+) [RHEA:24793]
  L-glutamine + H2O = L-glutamate + NH4(+) [RHEA:15889]
Step 6 of 9: imidazoleglycerol-phosphate dehydratase (EC 4.2.1.19). Genes: hisB (SpAn4DRAFT_4531, A0A0U1L648)
  D-erythro-1-(imidazol-4-yl)glycerol 3-phosphate = 3-(imidazol-4-yl)-2-oxopropyl phosphate + H2O [RHEA:11040]
Step 7 of 9: histidinol-phosphate transaminase (EC 2.6.1.9). Genes: hisC (SpAn4DRAFT_4532, A0A0U1L642)
  L-histidinol phosphate + 2-oxoglutarate = 3-(imidazol-4-yl)-2-oxopropyl phosphate + L-glutamate [RHEA:23744]
Step 8 of 9: histidinol-phosphatase (EC 3.1.3.15). Genes: SpAn4DRAFT_1634 (A0A0U1KTB2), SpAn4DRAFT_2420 (A0A0U1L0I5)
  L-histidinol phosphate + H2O = L-histidinol + phosphate [RHEA:14465]
Step 9 of 9: histidinol dehydrogenase (EC 1.1.1.23). Genes: hisD (SpAn4DRAFT_4533, A0A0U1L7B1)
  L-histidinol + 2 NAD(+) + H2O = L-histidine + 2 NADH + 3 H(+) [RHEA:20641]

Not placed at a step:
Other members. Genes: hisZ (SpAn4DRAFT_4537, A0A0U1L7R4)

Pathway: L-histidine biosynthesis (amino-acid biosynthesis) in Sporomusa ovata.
